# Glutathione metabolism - Paenibacillus lutimineralis
KEGG pathway plut00480
Organism: Paenibacillus lutimineralis (Prokaryotes > Bacteria > Bacilli > Paenibacillus)
Projected from a reference pathway through KEGG orthologs, so not all of it need apply to this organism.
Class: Metabolism > Metabolism of other amino acids

Glutathione biosynthesis, glutamate => glutathione (module M00118, partly present):
Step 1: L-Glutamate => gamma-L-Glutamyl-L-cysteine. ATP + L-Glutamate + L-Cysteine <=> ADP + Orthophosphate + gamma-L-Glutamyl-L-cysteine (R00894, EC 6.3.2.2). Catalysed by glutamate---cysteine ligase: gshB (EI981_13110).
Step 2: gamma-L-Glutamyl-L-cysteine => Glutathione. ATP + gamma-L-Glutamyl-L-cysteine + Glycine <=> ADP + Orthophosphate + Glutathione (R00497, EC 6.3.2.3). Catalysed by glutamate---cysteine ligase / glutathione synthase: gshB.

Further reactions:
Glutathione => Glutathione disulfide. Hydrogen peroxide + 2 Glutathione <=> Glutathione disulfide + 2 H2O (R00274, EC 1.11.1.9). Catalysed by glutathione peroxidase: EI981_23315.
NADP+ => NADPH. Isocitrate + NADP+ <=> 2-Oxoglutarate + CO2 + NADPH + H+ (R00267, EC 1.1.1.42). Catalysed by isocitrate dehydrogenase: EI981_19920.
NADP+ => NADPH. 6-Phospho-D-gluconate + NADP+ <=> D-Ribulose 5-phosphate + CO2 + NADPH + H+ (R01528, EC 1.1.1.44). Catalysed by 6-phosphogluconate dehydrogenase: gndA (EI981_09080), gnd (EI981_28875).
NADP+ => NADPH. beta-D-Glucose 6-phosphate + NADP+ <=> D-Glucono-1,5-lactone 6-phosphate + NADPH + H+ (R02736, EC 1.1.1.363, 1.1.1.49). Catalysed by glucose-6-phosphate 1-dehydrogenase: EI981_24040.
Putrescine => Spermidine. S-Adenosylmethioninamine + Putrescine <=> 5'-Methylthioadenosine + Spermidine (R01920, EC 2.5.1.16). Catalysed by spermidine synthase: EI981_00545.
Cadaverine => Aminopropylcadaverine. S-Adenosylmethioninamine + Cadaverine <=> 5'-Methylthioadenosine + Aminopropylcadaverine (R08359, EC 2.5.1.16). Catalysed by spermidine synthase: EI981_00545.

Compounds on the reference map, across all species:
NADPH; NADP+; Acetyl-CoA; L-Glutamate; Glycine; Glutathione; Ascorbate; L-Ornithine; L-Cysteine; Glutathione disulfide; Putrescine; L-Amino acid; Spermidine; gamma-L-Glutamyl-L-cysteine; Spermine; RX; Cys-Gly; Cadaverine; 5-Oxoproline; Trypanothione; R-S-Glutathione; Trypanothione disulfide; Bis-gamma-glutamylcystine; (5-L-Glutamyl)-L-amino acid; Dehydroascorbate; S-Substituted L-cysteine; S-Substituted N-acetyl-L-cysteine; R-S-Cysteinylglycine; Glutathionylspermidine; Glutathionylspermine; Bis(glutathionyl)spermine; Bis(glutathionyl)spermine disulfide; Aminopropylcadaverine; Glutathionylaminopropylcadaverine; Homotrypanothione; Homotrypanothione disulfide; Tryparedoxin; Tryparedoxin disulfide

Related pathways:
Arginine biosynthesis; Alanine, aspartate and glutamate metabolism; Cysteine and methionine metabolism; Taurine and hypotaurine metabolism; Cyanoamino acid metabolism
